Organism: Sugiyamaella lignohabitans. Proteins placed by automatic annotation (unreviewed entries).

Sub-pathway: (S)-allantoin from urate
Step 1 of 3: factor independent urate hydroxylase (EC 1.7.3.3). Genes: AWJ20_2522 (A0A161HMG7)
  urate + O2 + H2O = 5-hydroxyisourate + H2O2 [RHEA:21368]

Pathway: urate degradation (purine metabolism) in Sugiyamaella lignohabitans.
